Protein modification > cysteine disulfide formation > endoplasmic reticulum
Oryza sativa Japonica Group, MapMan bin assignment (MapMan store resource 541)

Identifier: 18.12.1
Parent bin: Protein modification > cysteine disulfide formation
Child terms with annotated genes: Protein modification > cysteine disulfide formation > endoplasmic reticulum > thiol-disulfide oxidoreductase (ERO) (1); Protein modification > cysteine disulfide formation > endoplasmic reticulum > protein disulfide isomerase (PDI-M) (1); Protein modification > cysteine disulfide formation > endoplasmic reticulum > protein disulfide isomerase (PDI-B) (2); Protein modification > cysteine disulfide formation > endoplasmic reticulum > protein disulfide isomerase (PDI-L) (5); Protein modification > cysteine disulfide formation > endoplasmic reticulum > protein disulfide isomerase (PDI-A) (4); Protein modification > cysteine disulfide formation > endoplasmic reticulum > protein disulfide isomerase (PDI-S) (2)

Protein modification > cysteine disulfide formation > endoplasmic reticulum > thiol-disulfide oxidoreductase (ERO) (1):
LOC4334011

Protein modification > cysteine disulfide formation > endoplasmic reticulum > protein disulfide isomerase (PDI-M) (1):
- LOC4347226 (protein disulfide isomerase-like 2-3)

Protein modification > cysteine disulfide formation > endoplasmic reticulum > protein disulfide isomerase (PDI-B) (2):
LOC4329624, LOC4335881

Protein modification > cysteine disulfide formation > endoplasmic reticulum > protein disulfide isomerase (PDI-L) (5):
LOC4327971 LOC4340223 LOC4350002 LOC4329652 LOC4335906

Protein modification > cysteine disulfide formation > endoplasmic reticulum > protein disulfide isomerase (PDI-A) (4):
LOC4332486, LOC4347226, LOC4326806, LOC4337858

Protein modification > cysteine disulfide formation > endoplasmic reticulum > protein disulfide isomerase (PDI-S) (2):
- LOC4326806 (protein disulfide isomerase-like 2-2)
- LOC4337858 (protein disulfide isomerase-like 2-1)
